Succinyl-CoA degradation in Cadophora malorum

Class: Ketone metabolism. Proteins placed by automatic annotation (unreviewed entries).

Sub-pathway: acetoacetyl-CoA from succinyl-CoA
Step 1 of 1: 3-oxoacid CoA-transferase (EC 2.8.3.5). Genes: IFR04_012838 (A0A8H7T6G7), IFR04_005473 (A0A8H7TGZ2), IFR04_007304 (A0A8H7THA4)
  a 3-oxo acid + succinyl-CoA = a 3-oxoacyl-CoA + succinate [RHEA:24564]
